# Starch and sucrose metabolism - Desulfuromonas soudanensis
KEGG pathway des00500
Organism: Desulfuromonas soudanensis (Prokaryotes > Bacteria > Thermodesulfobacteriota > Desulfuromonas)
Genes are placed on KEGG's reference pathway by orthology. The organism may not use every step.
Class: Metabolism > Carbohydrate metabolism

## Trehalose biosynthesis, D-glucose-1P => trehalose (module M00565, partly present)
1) D-Glucose 1-phosphate => ADP-glucose. Reaction R00948. No gene is listed for this step.
2) ADP-glucose => Amylose. Reaction R02421. No gene is listed for this step.
3) Amylose <=> Starch (R02110, EC 2.4.1.18). Catalysed by 1,4-alpha-glucan branching enzyme: DSOUD_0553.
4) Starch => Maltodextrin. Reaction R11261. No gene is listed for this step.
5) Maltodextrin <=> 1-alpha-D-[(1->4)-alpha-D-Glucosyl](n-1)-alpha-D-glucopyranoside (R01824, EC 5.4.99.15). Catalysed by (1->4)-alpha-D-glucan 1-alpha-D-glucosylmutase: DSOUD_0554.
6) 1-alpha-D-[(1->4)-alpha-D-Glucosyl](n-1)-alpha-D-glucopyranoside => alpha,alpha-Trehalose. 1-alpha-D-[(1->4)-alpha-D-Glucosyl](n-1)-alpha-D-glucopyranoside + H2O <=> alpha,alpha-Trehalose + Maltodextrin (R11256, EC 3.2.1.141). Catalysed by maltooligosyltrehalose trehalohydrolase: treZ (DSOUD_0555).

## Further reactions
- Starch => D-Glucose 1-phosphate. Starch + Orthophosphate <=> Amylose + D-Glucose 1-phosphate (R02111, EC 2.4.1.1). Catalysed by glycogen phosphorylase: DSOUD_1841, glgP (DSOUD_3536); 4-alpha-glucanotransferase: malQ (DSOUD_1010).
- D-Glucose => D-Glucose 6-phosphate. ATP + D-Glucose <=> ADP + D-Glucose 6-phosphate (R00299, EC 2.7.1.2). Catalysed by glucokinase: DSOUD_2055.
- D-Glucose 6-phosphate <=> D-Fructose 6-phosphate (R00771, EC 5.3.1.9). Catalysed by glucose-6-phosphate isomerase: DSOUD_1708.
- UDP-glucose + D-Glucose 6-phosphate => alpha,alpha'-Trehalose 6-phosphate. UDP-glucose + alpha-D-Glucose 6-phosphate <=> UDP + alpha,alpha'-Trehalose 6-phosphate (R02737, EC 2.4.1.15). Catalysed by trehalose 6-phosphate synthase/phosphatase: DSOUD_0786.
- alpha,alpha'-Trehalose 6-phosphate => alpha,alpha-Trehalose. alpha,alpha'-Trehalose 6-phosphate + H2O <=> alpha,alpha-Trehalose + Orthophosphate (R02778, EC 3.1.3.12). Catalysed by trehalose 6-phosphate phosphatase: DSOUD_1727; trehalose 6-phosphate synthase/phosphatase: DSOUD_0786.
- alpha-Maltose 1-phosphate => Amylose. alpha-Maltose 1-phosphate + Amylose(n) <=> Orthophosphate + Amylose(n+2) (R09994, EC 2.4.99.16). Catalysed by starch synthase (maltosyl-transferring): DSOUD_0551.
- Starch <=> Dextrin + Maltose (R02112, EC 3.2.1.1). Catalysed by maltose alpha-D-glucosyltransferase / alpha-amylase: treS (DSOUD_0552).
- Maltose <=> alpha,alpha-Trehalose (R01557, EC 5.4.99.16). Catalysed by maltose alpha-D-glucosyltransferase / alpha-amylase: treS.
- Maltose => D-Glucose + Amylose. Amylose + n D-Glucose <=> n Maltose (R05196, EC 2.4.1.25). Catalysed by 4-alpha-glucanotransferase: malQ.
- Maltodextrin => Maltose. Maltodextrin + H2O <=> Maltose (R11262, EC 3.2.1.1). Catalysed by maltose alpha-D-glucosyltransferase / alpha-amylase: treS.
